# Coenzyme metabolism > tetrapyrrol biosynthesis > siroheme biosynthesis

Organism: Elaeis guineensis
Source: MapMan bin assignment (PLAZA 5.0)

Coenzyme metabolism > tetrapyrrol biosynthesis > siroheme biosynthesis > uroporphyrinogen III methyltransferase (1):
- p5.00_sc00167_p0053

Coenzyme metabolism > tetrapyrrol biosynthesis > siroheme biosynthesis > sirohydrochlorin ferrochelatase (1):
- p5.00_sc00001_p0481

Identifier: 7.12.3
Parent bin: Coenzyme metabolism > tetrapyrrol biosynthesis
Child terms with annotated genes: Coenzyme metabolism > tetrapyrrol biosynthesis > siroheme biosynthesis > uroporphyrinogen III methyltransferase (1); Coenzyme metabolism > tetrapyrrol biosynthesis > siroheme biosynthesis > sirohydrochlorin ferrochelatase (1)
